UDP-N-acetyl-alpha-D-glucosamine biosynthesis in Tropicimonas sediminicola

Class: Nucleotide-sugar biosynthesis. Proteins placed by automatic annotation (unreviewed entries).

Sub-pathway: UDP-N-acetyl-alpha-D-glucosamine from N-acetyl-alpha-D-glucosamine 1-phosphate
Step 1 of 1: UDP-N-acetylglucosamine diphosphorylase (EC 2.7.7.23); glucosamine-1-phosphate N-acetyltransferase (EC 2.3.1.157). Genes: glmU (SAMN05421757_103395, A0A239HFP2)
  N-acetyl-alpha-D-glucosamine 1-phosphate + UTP + H(+) = UDP-N-acetyl-alpha-D-glucosamine + diphosphate [RHEA:13509]
  alpha-D-glucosamine 1-phosphate + acetyl-CoA = N-acetyl-alpha-D-glucosamine 1-phosphate + CoA + H(+) [RHEA:13725]
